A KEGG organism pathway
Organism: Avibacterium volantium (Prokaryotes > Bacteria > other Gammaproteobacteria > Avibacterium)
Projected from a reference pathway through KEGG orthologs, so not all of it need apply to this organism.

[Reaction sequence 1]
1) 5-Phospho-alpha-D-ribose 1-diphosphate <=> 1-(5-Phospho-D-ribosyl)-ATP. 1-(5-Phospho-D-ribosyl)-ATP + Diphosphate <=> ATP + 5-Phospho-alpha-D-ribose 1-diphosphate (R01071, EC 2.4.2.17). Catalysed by ATP phosphoribosyltransferase: hisG (NCTC3438_00688).
2) 1-(5-Phospho-D-ribosyl)-ATP => Phosphoribosyl-AMP. 1-(5-Phospho-D-ribosyl)-ATP + H2O <=> Phosphoribosyl-AMP + Diphosphate (R04035, EC 3.6.1.31). Catalysed by phosphoribosyl-AMP cyclohydrolase / phosphoribosyl-ATP pyrophosphohydrolase: hisE (NCTC3438_00672).
3) Phosphoribosyl-AMP => 5-(5-Phospho-D-ribosylaminoformimino)-1-(5-phosphoribosyl)-imidazole-4-carboxamide. Phosphoribosyl-AMP + H2O <=> 5-(5-Phospho-D-ribosylaminoformimino)-1-(5-phosphoribosyl)-imidazole-4-carboxamide (R04037, EC 3.5.4.19). Catalysed by phosphoribosyl-AMP cyclohydrolase / phosphoribosyl-ATP pyrophosphohydrolase: hisE.
4) 5-(5-Phospho-D-ribosylaminoformimino)-1-(5-phosphoribosyl)-imidazole-4-carboxamide <=> N-(5'-Phospho-D-1'-ribulosylformimino)-5-amino-1-(5''-phospho-D-ribosyl)-4-imidazolecarboxamide (R04640, EC 5.3.1.16). Catalysed by phosphoribosylformimino-5-aminoimidazole carboxamide ribotide isomerase: hisA (NCTC3438_00678).
5) N-(5'-Phospho-D-1'-ribulosylformimino)-5-amino-1-(5''-phospho-D-ribosyl)-4-imidazolecarboxamide => D-erythro-1-(Imidazol-4-yl)glycerol 3-phosphate. N-(5'-Phospho-D-1'-ribulosylformimino)-5-amino-1-(5''-phospho-D-ribosyl)-4-imidazolecarboxamide + L-Glutamine <=> D-erythro-1-(Imidazol-4-yl)glycerol 3-phosphate + 1-(5'-Phosphoribosyl)-5-amino-4-imidazolecarboxamide + L-Glutamate (R04558, EC 4.3.2.10). Catalysed by imidazole glycerol-phosphate synthase subunit HisF: hisF (NCTC3438_00677); imidazole glycerol-phosphate synthase subunit HisH: hisH (NCTC3438_00680).
6) D-erythro-1-(Imidazol-4-yl)glycerol 3-phosphate => 3-(Imidazol-4-yl)-2-oxopropyl phosphate. D-erythro-1-(Imidazol-4-yl)glycerol 3-phosphate <=> 3-(Imidazol-4-yl)-2-oxopropyl phosphate + H2O (R03457, EC 4.2.1.19). Catalysed by imidazoleglycerol-phosphate dehydratase / histidinol-phosphatase: hisB (NCTC3438_00683).
7) 3-(Imidazol-4-yl)-2-oxopropyl phosphate <=> L-Histidinol phosphate. L-Histidinol phosphate + 2-Oxoglutarate <=> 3-(Imidazol-4-yl)-2-oxopropyl phosphate + L-Glutamate (R03243, EC 2.6.1.9). Catalysed by histidinol-phosphate aminotransferase: hisC_1 (NCTC3438_00572), hisC_2 (NCTC3438_00684), hisC2 (NCTC3438_01887).
8) L-Histidinol phosphate => L-Histidinol. L-Histidinol phosphate + H2O <=> L-Histidinol + Orthophosphate (R03013, EC 3.1.3.15). Catalysed by imidazoleglycerol-phosphate dehydratase / histidinol-phosphatase: hisB.
9) L-Histidinol => L-Histidinal. L-Histidinol + NAD+ <=> L-Histidinal + NADH + H+ (R03012, EC 1.1.1.23). Catalysed by histidinol dehydrogenase: hisD (NCTC3438_00687).
10) L-Histidinal => L-Histidine. L-Histidinal + H2O + NAD+ <=> L-Histidine + NADH + H+ (R01163, EC 1.1.1.23). Catalysed by histidinol dehydrogenase: hisD.

The pathway described above: Histidine metabolism - Avibacterium volantium
KEGG pathway avt00340
Class: Metabolism > Amino acid metabolism

[Modules complete in this genome]
- Histidine biosynthesis, PRPP => histidine (M00026)
